A KEGG organism pathway
Organism: Camelus ferus (Wild Bactrian camel) (Eukaryotes > Animals > Mammals > Artiodactyla)
The steps and any description are KEGG's general ones. This genome's genes are matched to them by orthology.

## Genes
- CDK7 (102522821): cyclin-dependent kinase 7 isoform X1 [K02202; EC 2.7.11.22, 2.7.11.23]
- POLE (102506685): DNA polymerase epsilon catalytic subunit A isoform X1 [K02324; EC 2.7.7.7]
- POLE2 (102521130): DNA polymerase epsilon subunit 2 isoform X1 [K02325; EC 2.7.7.7]
- POLE3 (102515759): DNA polymerase epsilon subunit 3 [K02326; EC 2.7.7.7]
- POLD1 (102506263): DNA polymerase delta catalytic subunit isoform X1 [K02327; EC 2.7.7.7]
- POLD2 (102524471): DNA polymerase delta subunit 2 [K02328]
- POLR2A (102521198): DNA-directed RNA polymerase II subunit RPB1 [K03006; EC 2.7.7.6]
- POLR2L (116666566): DNA-directed RNA polymerases I, II, and III subunit RPABC5 [K03007]
- POLR2J (102507771): DNA-directed RNA polymerase II subunit RPB11-a [K03008]
- POLR2K (116659907): DNA-directed RNA polymerases I, II, and III subunit RPABC4 [K03009]
- POLR2B (102506075): DNA-directed RNA polymerase II subunit RPB2 [K03010; EC 2.7.7.6]
- POLR2C (102509972): DNA-directed RNA polymerase II subunit RPB3 [K03011]
- POLR2D (102513049): DNA-directed RNA polymerase II subunit RPB4 [K03012]
- POLR2E (102516640): DNA-directed RNA polymerases I, II, and III subunit RPABC1 isoform X1 [K03013]
- POLR2F (102515466): DNA-directed RNA polymerases I, II, and III subunit RPABC2 [K03014]
- POLR2G (102521892): DNA-directed RNA polymerase II subunit RPB7 [K03015]
- POLR2H (102521897): DNA-directed RNA polymerases I, II, and III subunit RPABC3 [K03016]
- POLR2I (102510617): DNA-directed RNA polymerase II subunit RPB9 isoform X1 [K03017]
- GTF2H1 (102520989): general transcription factor IIH subunit 1 [K03141]
- 102503506: general transcription factor IIH subunit 2 [K03142]
- GTF2H3 (102519696): general transcription factor IIH subunit 3 isoform X1 [K03143]
- GTF2H4 (102508101): general transcription factor IIH subunit 4 isoform X1 [K03144]
- POLD3 (102521237): DNA polymerase delta subunit 3 [K03504]
- POLD4 (102522372): DNA polymerase delta subunit 4 [K03505]
- POLE4 (106728730): DNA polymerase epsilon subunit 4 [K03506; EC 2.7.7.7]
- RBX1 (102515877): E3 ubiquitin-protein ligase RBX1 [K03868; EC 2.3.2.32]
- PCNA (102517393): proliferating cell nuclear antigen [K04802]
- CCNH (102507017): cyclin-H isoform X1 [K06634]
- RPA1 (102516201): replication factor A1 [K07466]
- DDB2 (102523860): DNA damage-binding protein 2 isoform X4 [K10140]
- ERCC8 (102519096): DNA excision repair protein ERCC-8 [K10570]
- CUL4A (102519353): cullin-4A [K10609]
- CUL4B (102520399): cullin-4B isoform X1 [K10609]
- DDB1 (102524200): DNA damage-binding protein 1 [K10610]
- RPA2 (102521343): replication factor A2 [K10739]
- RPA3 (102516026): replication factor A3 [K10740]
- RPA4 (102514279): replication factor A4 [K10741]
- LIG1 (102519149): LOW QUALITY PROTEIN: DNA ligase 1 [K10747; EC 6.5.1.1, 6.5.1.6, 6.5.1.7]
- RFC1 (102517965): replication factor C subunit 1 [K10754]
- RFC4 (102512391): replication factor C subunit 2/4 [K10755]
- RFC2 (102515512): replication factor C subunit 2/4 [K10755]
- RFC5 (102517683): replication factor C subunit 3/5 [K10756]
- RFC3 (102524513): replication factor C subunit 3/5 [K10756]
- XPC (102505783): xeroderma pigmentosum group C-complementing protein [K10838]
- RAD23A (102517825): UV excision repair protein RAD23 [K10839]
- RAD23B (102522984): UV excision repair protein RAD23 [K10839]
- CETN2 (102516296): centrin-2 isoform X1 [K10840]
- ERCC6 (102512224): DNA excision repair protein ERCC-6 [K10841]
- MNAT1 (102512860): CDK-activating kinase assembly factor MAT1 [K10842]
- ERCC3 (102504815): general transcription and DNA repair factor IIH helicase subunit XPB [K10843; EC 5.6.2.4]
- ERCC2 (102523363): general transcription and DNA repair factor IIH helicase subunit XPD isoform X1 [K10844; EC 5.6.2.3]
- GTF2H5 (102511938): general transcription factor IIH subunit 5 [K10845]
- XPA (102512629): DNA-repair protein complementing XP-A cells [K10847]
- ERCC4 (102514345): DNA excision repair protein ERCC-4 [K10848; EC 3.1.-.-]
- ERCC1 (102523113): DNA excision repair protein ERCC-1 [K10849]
- POLR2M (106729234): protein GRINL1A [K21987]
- UVSSA (102522564): UV-stimulated scaffold protein A [K23720]

The pathway described above: Nucleotide excision repair - Camelus ferus (Wild Bactrian camel)
KEGG pathway cfr03420
Class: Genetic Information Processing > Replication and repair

Nucleotide excision repair (NER) is a mechanism to recognize and repair bulky DNA damage caused by compounds, environmental carcinogens, and exposure to UV-light. In humans hereditary defects in the NER pathway are linked to at least three diseases: xeroderma pigmentosum (XP), Cockayne syndrome (CS), and trichothiodystrophy (TTD). The repair of damaged DNA involves at least 30 polypeptides within two different sub-pathways of NER known as transcription-coupled repair (TCR-NER) and global genome repair (GGR-NER). TCR refers to the expedited repair of lesions located in the actively transcribed strand of genes by RNA polymerase II (RNAP II). In GGR-NER the first step of damage recognition involves XPC-hHR23B complex together with XPE complex (in prokaryotes, uvrAB complex). The following steps of GGR-NER and TCR-NER are similar.
